L-tryptophan biosynthesis in Bacillus subtilis

Class: Amino-acid biosynthesis. Proteins placed by automatic annotation (unreviewed entries).

Sub-pathway: L-tryptophan from chorismate
Step 3 of 5: phosphoribosylanthranilate isomerase (EC 5.3.1.24). Genes: trpF (Q53355)
  N-(5-phospho-beta-D-ribosyl)anthranilate = 1-(2-carboxyphenylamino)-1-deoxy-D-ribulose 5-phosphate [RHEA:21540]
Step 5 of 5: tryptophan synthase (EC 4.2.1.20). Genes: trpB (Q60142)
  (1S,2R)-1-C-(indol-3-yl)glycerol 3-phosphate + L-serine = D-glyceraldehyde 3-phosphate + L-tryptophan + H2O [RHEA:10532]
